EMBL GEMs Ahrensia kielensis DSM 5890: Glycine, serine, alanine, and threonine metabolism
Organism: Ahrensia kielensis DSM 5890
4 reactions and 4 genes.
The model file names no subsystems; reactions are grouped by the subsystem or pathway that their identifiers have in BiGG, VMH, KEGG or MetaCyc, so a group may be only a fragment of its pathway.

1. Glycine C acetyltransferase  irreversible, EC 2.3.1.37
   L-2-Amino-3-oxobutanoate + CoA → Acetyl-CoA + Glycine  (cytosol)
   Genes: WP_018689036.1

2. HSDx, EC 1.1.1.3
   L-Homoserine + NAD+ ⇌ L-Aspartate 4-semialdehyde + H+ + NADH  (cytosol)
   Genes: WP_018687988.1

3. L-allo-Threonine Aldolase, EC 4.1.2.5
   L-Allo-threonine → Acetaldehyde + Glycine  (cytosol)
   Genes: WP_018687572.1 or WP_018689129.1

4. Threonine aldolase, EC 4.1.2.5
   L-Threonine → Acetaldehyde + Glycine  (cytosol)
   Genes: WP_018687572.1 or WP_018689129.1

Genes: WP_018689036.1, WP_018687988.1, WP_018687572.1, WP_018689129.1